Organism: Trichophyton equinum CBS 127.97. Proteins placed by automatic annotation (unreviewed entries).

Member: 3-hydroxyisobutyrate dehydrogenase (EC 1.1.1.31). Genes: TEQG_04578 (F2PUK1)
  3-hydroxy-2-methylpropanoate + NAD(+) = 2-methyl-3-oxopropanoate + NADH + H(+) [RHEA:17681]

Pathway: L-valine degradation (amino-acid degradation) in Trichophyton equinum CBS 127.97.
